Organism: Oryzias latipes. Proteins placed by automatic annotation (unreviewed entries).

Other members. Genes: cyp17 (H2MY89)

Pathway: steroid biosynthesis (lipid metabolism) in Oryzias latipes.
